A KEGG organism pathway
Organism: Providencia zhijiangensis (Prokaryotes > Bacteria > Enterobacteria > Providencia)
Derived from the reference map by orthology, which does not show that the pathway is active here.
Only part of this genome's gene assignments is listed here.

## Reactions
- 1D-myo-Inositol 3-phosphate => myo-Inositol. 1D-myo-Inositol 3-phosphate + H2O <=> myo-Inositol + Orthophosphate (R01187, EC 3.1.3.25). Catalysed by myo-inositol-1(or 4)-monophosphatase: suhB (QS795_011510).
- Inositol 1-phosphate => myo-Inositol. Inositol 1-phosphate + H2O <=> myo-Inositol + Orthophosphate (R01185, EC 3.1.3.25). Catalysed by myo-inositol-1(or 4)-monophosphatase: suhB.
- Glycerone phosphate => D-Glyceraldehyde 3-phosphate. D-Glyceraldehyde 3-phosphate <=> Glycerone phosphate (R01015, EC 5.3.1.1). Catalysed by triosephosphate isomerase (TIM): tpiA (QS795_016970).
- myo-Inositol 4-phosphate => myo-Inositol. myo-Inositol 4-phosphate + H2O <=> myo-Inositol + Orthophosphate (R01186, EC 3.1.3.25). Catalysed by myo-inositol-1(or 4)-monophosphatase: suhB.

The pathway described above: Inositol phosphate metabolism - Providencia zhijiangensis
KEGG pathway pzj00562
Class: Metabolism > Carbohydrate metabolism
